Formaldehyde degradation in Fusarium circinatum

Class: One-carbon metabolism. Proteins placed by automatic annotation (unreviewed entries).

Sub-pathway: formate from formaldehyde (glutathione route)
Step 1 of 3: S-(hydroxymethyl)glutathione synthase (EC 4.4.1.22). Genes: FCIRC_2363 (A0A8H5XAM1)
  S-(hydroxymethyl)glutathione = glutathione + formaldehyde [RHEA:22488]
